698961.3 (emmamglass/bacterialvaginosis_interactions): Glycerolipid metabolism
Organism: Gardnerella bretellae
5 reactions and 7 genes.
The model file names no subsystems; reactions are grouped by the subsystem or pathway that their identifiers have in BiGG, VMH, KEGG or MetaCyc, so a group may be only a fragment of its pathway.
The model names genes by KEGG entries, such as gva:HMPREF0424_0678. These are probably homologs, not this organism's own genes.

reaction | equation | compartment | EC | gene rule | PMID
Sn-Glycerol-3-Phosphate Phosphohydrolase | Glycerol-3-phosphate + H2O -> Glycerol + Phosphate | cytosol | 3.1.3.21 | gva:HMPREF0424_0678 or gom:D7316_01316 | -
Phosphatidylglycerol:Membrane-Derived-Oligosaccharide-D-Glucose Glycerophosphotransferase | Diglucosyl-diacylglycerol + Phosphatidylglycerol <-> Glycerophosphoglycoglycerolipid + 1,2-Diacyl-sn-glycerol | cytosol | 2.7.8.20 | ctc:CTC_01943 | -
UDPglucose:1,2-diacylglycerol 3-D-glucosyltransferase | UDP-glucose + 1,2-Diacyl-sn-glycerol <-> Glcbeta1->3acyl2Gro + UDP | cytosol | 2.4.1.157, 2.4.1.336 | gva:HMPREF0424_1138 | -
ATP:1,2-diacylglycerol 3-phosphotransferase | ATP + 1,2-Diacyl-sn-glycerol <-> ADP + H+ + 1,2-diacyl-sn-glycerol 3-phosphate | cytosol | 2.7.1.107 | apr:Apre_0330 or bado:BBMN23_0398 | -
Acyl-Coa:1,2-Diacyl-Sn-Glycerol O-Acyltransferase | Triglyceride + CoA <-> Acyl-CoA + 1,2-Diacyl-sn-glycerol | cytosol | 2.3.1.20 | ccn:H924_12100 | -